Organism: Clarias magur. Proteins placed by automatic annotation (unreviewed entries).

Sub-pathway: UMP from uridine
Step 1 of 1: uridine/cytidine kinase (EC 2.7.1.48). Genes: uck1 (DAT39_010793, A0A8J4U2V1), uckl1 (DAT39_008735, A0A8J4UMM1), DAT39_010127 (A0A8J4X3H0)
  uridine + ATP = UMP + ADP + H(+) [RHEA:16825]
  cytidine + ATP = CMP + ADP + H(+) [RHEA:24674]
Step 1 of 1: uridine/cytidine kinase (EC 2.7.1.48). Genes: uck2a (DAT39_008784, A0A8J4X4K9)
  cytidine + ATP = CMP + ADP + H(+) [RHEA:24674]
  uridine + ATP = UMP + ADP + H(+) [RHEA:16825]

Sub-pathway: uracil from uridine (phosphorylase route)
Step 1 of 1: uridine phosphorylase (EC 2.4.2.3); pyrimidine-nucleoside phosphorylase (EC 2.4.2.2). Genes: upp2 (DAT39_010613, A0A8J4TQQ8)
  uridine + phosphate = alpha-D-ribose 1-phosphate + uracil [RHEA:24388]

Pathway: UMP biosynthesis via salvage pathway (pyrimidine metabolism) in Clarias magur.
